1,4-dihydroxy-2-naphthoate biosynthesis in Segniliparus rotundus DSM 44985

Class: Quinol/quinone metabolism. Proteins placed by automatic annotation (unreviewed entries).

Sub-pathway: 1,4-dihydroxy-2-naphthoate from chorismate
Step 2 of 7: 2-succinyl-5-enolpyruvyl-6-hydroxy-3-cyclohexene-1-carboxylic-acid synthase (EC 2.2.1.9). Genes: menD (Srot_0606, D6ZCP6)
  isochorismate + 2-oxoglutarate + H(+) = 5-enolpyruvoyl-6-hydroxy-2-succinyl-cyclohex-3-ene-1-carboxylate + CO2 [RHEA:25593]
Step 4 of 7: o-succinylbenzoate synthase (EC 4.2.1.113). Genes: menC (Srot_0755, D6ZDH0)
  (1R,6R)-6-hydroxy-2-succinyl-cyclohexa-2,4-diene-1-carboxylate = 2-succinylbenzoate + H2O [RHEA:10196]
Step 6 of 7: 1,4-dihydroxy-2-naphthoyl-CoA synthase (EC 4.1.3.36). Genes: menB (Srot_2754, D6ZD00)
  2-succinylbenzoyl-CoA + H(+) = 1,4-dihydroxy-2-naphthoyl-CoA + H2O [RHEA:26562]
